Organism: Malus domestica
Source: MapMan bin assignment (PLAZA 5.0)

Genes assigned to this bin (2):
- MD12G1150800
- MD04G1136300

MapMan bin: Nucleotide metabolism > pyrimidines > salvage pathway > uracil phosphoribosyltransferase (UPP)
Identifier: 6.2.2.2
Parent bin: Nucleotide metabolism > pyrimidines > salvage pathway
